Pyridoxine 5'-phosphate biosynthesis in Klebsiella pneumoniae subsp. ozaenae

Class: Cofactor biosynthesis. Proteins placed by automatic annotation (unreviewed entries).

Sub-pathway: pyridoxine 5'-phosphate from D-erythrose 4-phosphate
Step 2 of 5: 4-phosphoerythronate dehydrogenase (EC 1.1.1.290). Genes: pdxB (NCTC5050_01422, A0A377Z8R9)
  4-phospho-D-erythronate + NAD(+) = (R)-3-hydroxy-2-oxo-4-phosphooxybutanoate + NADH + H(+) [RHEA:18829]
Step 3 of 5: phosphoserine transaminase (EC 2.6.1.52). Genes: serC (NCTC5050_05394, A0A378BNG9)
  4-(phosphooxy)-L-threonine + 2-oxoglutarate = (R)-3-hydroxy-2-oxo-4-phosphooxybutanoate + L-glutamate [RHEA:16573]
  O-phospho-L-serine + 2-oxoglutarate = 3-phosphooxypyruvate + L-glutamate [RHEA:14329]
Step 4 of 5: 4-hydroxythreonine-4-phosphate dehydrogenase (EC 1.1.1.262). Genes: pdxA1 (NCTC5050_06681, A0A378C1G6)
  4-(phosphooxy)-L-threonine + NAD(+) = 3-amino-2-oxopropyl phosphate + CO2 + NADH [RHEA:32275]
Step 5 of 5: pyridoxine 5'-phosphate synthase (EC 2.6.99.2). Genes: pdxJ (NCTC5050_01131, A0A378A9R7)
  3-amino-2-oxopropyl phosphate + 1-deoxy-D-xylulose 5-phosphate = pyridoxine 5'-phosphate + phosphate + 2 H2O + H(+) [RHEA:15265]
